Protein lipoylation via endogenous pathway in Gossypium armourianum

Class: Protein modification. Proteins placed by automatic annotation (unreviewed entries).

Sub-pathway: protein N(6)-(lipoyl)lysine from octanoyl-[acyl-carrier-protein]
Step 2 of 2: lipoyl synthase (EC 2.8.1.8). Genes: Goarm_000414 (A0A7J9K9U8)
  [[Fe-S] cluster scaffold protein carrying a second [4Fe-4S](2+) cluster] + N(6)-octanoyl-L-lysyl-[protein] + 2 oxidized [2Fe-2S]-[ferredoxin] + 2 S-adenosyl-L-methionine + 4 H(+) = [[Fe-S] cluster scaffold protein] + N(6)-[(R)-dihydrolipoyl]-L-lysyl-[protein] + 4 Fe(3+) + 2 hydrogen sulfide + 2 5'-deoxyadenosine + 2 L-methionine + 2 reduced [2Fe-2S]-[ferredoxin] [RHEA:16585]

Not placed at a step:
Other members. Genes: Goarm_001474 (A0A7J9KD54)
